One subsystem of EMBL GEMs Deinococcus gobiensis I 0, a genome-scale metabolic model of Deinococcus gobiensis I 0: 4 reactions and 2 genes.
The model file names no subsystems; reactions are grouped by the subsystem or pathway that their identifiers have in BiGG, VMH, KEGG or MetaCyc, so a group may be only a fragment of its pathway.

reaction | equation | compartment | EC | gene rule | PMID
Protocatechuate 3 4 dioxygenase | O2 + 3,4-Dihydroxybenzoate → 2 H+ + Cis,cis-Butadiene-1,2,4-tricarboxylate | cytosol | 1.13.11.3 | - | -
MUCCY kt | H+ + Cis,cis-Butadiene-1,2,4-tricarboxylate → 4-Carboxymuconolactone | cytosol | 5.5.1.2 | - | -
4CMLCL kt | H+ + 4-Carboxymuconolactone → CO2 + 5-Oxo-4,5-dihydrofuran-2-acetate | cytosol | 4.1.1.44 | WP_085961062.1 | -
3-oxoadipate enol-lactone hydrolase | H2O + 5-Oxo-4,5-dihydrofuran-2-acetate → H+ + 3-Oxoadipate | cytosol | 3.1.1.24 | WP_050920744.1 | -

Subsystem: Aromatic Compounds Degradation, B Ketoadipate pathway